Organism: Rattus norvegicus (translated from human by orthology)

Regulation collected from pathway and interaction resources:
1. Phosphorylation at Thr173 by Pak1 [SIGNOR; PMID 17420447]
2. Phosphorylation at Ser246 by Pak1 [SIGNOR; PMID 17420447]
3. Phosphorylation at Ser343 by [this gene product] [SIGNOR; PMID 11313365]

Target: Ilk
Identifier: Q99J82
Protein name: Scaffold protein ILK